Gut microbiome atlas model msp_0342: Drug metabolism - other enzymes
Organism: Flavonifractor sp. 2789STDY5834931 / Clostridiales bacterium CCNA10 (metagenomic species pangenome msp_0342)
10 reactions.
The model file names no subsystems; reactions are grouped by the subsystem or pathway that their identifiers have in BiGG, VMH, KEGG or MetaCyc, so a group may be only a fragment of its pathway.

1. 5'-deoxy-5-fluorocytidine aminohydrolase, EC 3.5.4.5
   NH3 + Doxifluridine -> H2O + H+ + 5'-Deoxy-5-fluorocytidine  (cytosol)

2. 5,6-dihydro-5-fluorouracil amidohydrolase, EC 3.5.2.2
   H2O + 5-Fluorodihydrouracil -> H+ + 2-Fluoro-3-ureidopropionic acid  (cytosol)

3. 5-fluorouridine:phosphate alpha-D-ribosyltransferase, EC 2.4.2.3
   Ribose 1-phosphate + 5-FU <-> Phosphate + H+ + 5-Fluorouridine  (cytosol)

4. ATP:5-fluorouridine 5'-phosphotransferase, EC 2.7.1.48
   ATP + 5-Fluorouridine <-> ADP + 5-Fluorouridine monophosphate  (cytosol)

5. 5-fluorouridine monophosphate:diphosphate, EC 2.4.2.10
   PRPP + 5-FU -> PPi + 5-Fluorouridine monophosphate  (cytosol)

6. 6-thioinosine 5'-monophosphate:diphosphate, EC 2.4.2.8
   PRPP + Mercaptopurine <-> PPi + 6-Thioinosine 5'-monophosphate  (cytosol)

7. 6-thioinosine 5'-monophosphate:NAD+ oxidoreductase, EC 1.1.1.205
   H2O + NAD + 6-Thioinosine 5'-monophosphate <-> NADH + H+ + 6-Thioxanthine 5'-monophosphate  (cytosol)

8. 6-methylthiopurine 5'-monophosphate ribonucleotide:diphosphate, EC 2.4.2.8
   PRPP + 6-Methylmercaptopurine -> PPi + 6-Methylthioinosine-5'-monophosphate  (cytosol)

9. 6-thioguanosine monophosphate:diphosphate, EC 2.4.2.8
   PRPP + Thioguanine <-> PPi + 6-Thioguanosine monophosphate  (cytosol)

10. 6-thioxanthine 5'-monophosphate:L-glutamine amido-ligase, EC 6.3.5.2
   PPi + AMP + L-Glutamate + H+ + 6-Thioguanosine monophosphate -> H2O + ATP + L-Glutamine + 6-Thioxanthine 5'-monophosphate  (cytosol)